# Protein biosynthesis > translation elongation > eEF2 mRNA-translocation factor activity > regulatory eEF2 diphthamide-modification

Organism: Vanilla planifolia
Source: MapMan bin assignment (PLAZA 5.0)

Protein biosynthesis > translation elongation > eEF2 mRNA-translocation factor activity > regulatory eEF2 diphthamide-modification > diphthamide biosynthesis protein (DPH1) (1):
- HPP92_012832

Protein biosynthesis > translation elongation > eEF2 mRNA-translocation factor activity > regulatory eEF2 diphthamide-modification > diphthamide biosynthesis protein (DPH2) (1):
HPP92_007603

Protein biosynthesis > translation elongation > eEF2 mRNA-translocation factor activity > regulatory eEF2 diphthamide-modification > diphthamide biosynthesis chaperone (DPH3) (1):
HPP92_015642

Protein biosynthesis > translation elongation > eEF2 mRNA-translocation factor activity > regulatory eEF2 diphthamide-modification > diphthamide biosynthesis co-chaperone (DPH4) (1):
HPP92_016731

Protein biosynthesis > translation elongation > eEF2 mRNA-translocation factor activity > regulatory eEF2 diphthamide-modification > diphthine methyl ester synthase (DPH5) (2):
- HPP92_027733
- HPP92_026026

Protein biosynthesis > translation elongation > eEF2 mRNA-translocation factor activity > regulatory eEF2 diphthamide-modification > diphthamide synthetase (DPH6) (1):
HPP92_014753

Protein biosynthesis > translation elongation > eEF2 mRNA-translocation factor activity > regulatory eEF2 diphthamide-modification > diphthine amidation accessory protein (DPH7) (1):
- HPP92_021890

Identifier: 17.5.2.2
Parent bin: Protein biosynthesis > translation elongation > eEF2 mRNA-translocation factor activity
Child terms with annotated genes: Protein biosynthesis > translation elongation > eEF2 mRNA-translocation factor activity > regulatory eEF2 diphthamide-modification > diphthamide biosynthesis protein (DPH1) (1); Protein biosynthesis > translation elongation > eEF2 mRNA-translocation factor activity > regulatory eEF2 diphthamide-modification > diphthamide biosynthesis protein (DPH2) (1); Protein biosynthesis > translation elongation > eEF2 mRNA-translocation factor activity > regulatory eEF2 diphthamide-modification > diphthamide biosynthesis chaperone (DPH3) (1); Protein biosynthesis > translation elongation > eEF2 mRNA-translocation factor activity > regulatory eEF2 diphthamide-modification > diphthamide biosynthesis co-chaperone (DPH4) (1); Protein biosynthesis > translation elongation > eEF2 mRNA-translocation factor activity > regulatory eEF2 diphthamide-modification > diphthine methyl ester synthase (DPH5) (2); Protein biosynthesis > translation elongation > eEF2 mRNA-translocation factor activity > regulatory eEF2 diphthamide-modification > diphthamide synthetase (DPH6) (1); Protein biosynthesis > translation elongation > eEF2 mRNA-translocation factor activity > regulatory eEF2 diphthamide-modification > diphthine amidation accessory protein (DPH7) (1)
